Pathway: Phenylalanine, tyrosine and tryptophan biosynthesis - Nitrosopumilus piranensis
KEGG pathway nid00400
Organism: Nitrosopumilus piranensis (Prokaryotes > Archaea > Nitrososphaerota > Nitrosopumilus)
Genes are placed on KEGG's reference pathway by orthology. The organism may not use every step.
Only part of this genome's gene assignments is listed here.
Class: Metabolism > Amino acid metabolism

[Shikimate pathway, phosphoenolpyruvate + erythrose-4P => chorismate (module M00022, partly present)]
1) Phosphoenolpyruvate + D-Erythrose 4-phosphate => 2-Dehydro-3-deoxy-D-arabino-heptonate 7-phosphate. Reaction R01826.
2) 2-Dehydro-3-deoxy-D-arabino-heptonate 7-phosphate => 3-Dehydroquinate. Reaction R03083.
3) 3-Dehydroquinate <=> 3-Dehydroshikimate. 3-Dehydroquinate <=> 3-Dehydroshikimate + H2O (R03084, EC 4.2.1.10). Catalysed by 3-dehydroquinate dehydratase I: aroD (NPIRD3C_1723).
4) 3-Dehydroshikimate <=> Shikimate. Shikimate + NADP+ <=> 3-Dehydroshikimate + NADPH + H+ (R02413, EC 1.1.1.25). Catalysed by shikimate dehydrogenase: aroE (NPIRD3C_1724).
5) Shikimate => Shikimate 3-phosphate. ATP + Shikimate <=> ADP + Shikimate 3-phosphate (R02412, EC 2.7.1.71). Catalysed by shikimate kinase: aroK (NPIRD3C_1725).
6) Shikimate 3-phosphate <=> 5-O-(1-Carboxyvinyl)-3-phosphoshikimate. Phosphoenolpyruvate + Shikimate 3-phosphate <=> Orthophosphate + 5-O-(1-Carboxyvinyl)-3-phosphoshikimate (R03460, EC 2.5.1.19). Catalysed by 3-phosphoshikimate 1-carboxyvinyltransferase: aroA (NPIRD3C_1726).
7) 5-O-(1-Carboxyvinyl)-3-phosphoshikimate => Chorismate. 5-O-(1-Carboxyvinyl)-3-phosphoshikimate <=> Chorismate + Orthophosphate (R01714, EC 4.2.3.5). Catalysed by chorismate synthase: aroC (NPIRD3C_1727).

[Tryptophan biosynthesis, chorismate => tryptophan (module M00023, partly present)]
1) Chorismate => Anthranilate. Chorismate + Ammonia <=> Anthranilate + Pyruvate + H2O (R00985, EC 4.1.3.27). Catalysed by anthranilate synthase component I: trpE (NPIRD3C_1269); anthranilate synthase component II: NPIRD3C_1268. Alternatively: Chorismate + L-Glutamine <=> Anthranilate + Pyruvate + L-Glutamate (R00986, EC 4.1.3.27). Catalysed by anthranilate synthase component I: trpE; anthranilate synthase component II: NPIRD3C_1268.
2) Anthranilate <=> N-(5-Phospho-D-ribosyl)anthranilate. N-(5-Phospho-D-ribosyl)anthranilate + Diphosphate <=> Anthranilate + 5-Phospho-alpha-D-ribose 1-diphosphate (R01073, EC 2.4.2.18). Catalysed by anthranilate phosphoribosyltransferase: trpD (NPIRD3C_1267).
3) N-(5-Phospho-D-ribosyl)anthranilate <=> 1-(2-Carboxyphenylamino)-1-deoxy-D-ribulose 5-phosphate. Reaction R03509.
4) 1-(2-Carboxyphenylamino)-1-deoxy-D-ribulose 5-phosphate <=> Indoleglycerol phosphate. 1-(2-Carboxyphenylamino)-1-deoxy-D-ribulose 5-phosphate <=> Indoleglycerol phosphate + CO2 + H2O (R03508, EC 4.1.1.48). Catalysed by indole-3-glycerol phosphate synthase: trpC (NPIRD3C_1266).
5) Indoleglycerol phosphate <=> L-Tryptophan. L-Serine + Indoleglycerol phosphate <=> L-Tryptophan + D-Glyceraldehyde 3-phosphate + H2O (R02722, EC 4.2.1.20). Catalysed by tryptophan synthase alpha chain: trpA (NPIRD3C_1264); tryptophan synthase beta chain: trpB (NPIRD3C_1265).

[Further reactions]
Prephenate => Phenylpyruvate. Prephenate <=> Phenylpyruvate + H2O + CO2 (R01373, EC 4.2.1.51). Catalysed by prephenate dehydratase: NPIRD3C_0488.
Phenylpyruvate <=> L-Phenylalanine. L-Phenylalanine + 2-Oxoglutarate <=> Phenylpyruvate + L-Glutamate (R00694, EC 2.6.1.1, 2.6.1.9). Catalysed by aspartate aminotransferase: NPIRD3C_0557, NPIRD3C_1675, NPIRD3C_1728; histidinol-phosphate aminotransferase: NPIRD3C_0089.
Prephenate <=> 3-(4-Hydroxyphenyl)pyruvate. Prephenate + NAD+ <=> 3-(4-Hydroxyphenyl)pyruvate + CO2 + NADH + H+ (R01728, EC 1.3.1.12). Catalysed by prephenate dehydrogenase: NPIRD3C_1729.
3-(4-Hydroxyphenyl)pyruvate <=> L-Tyrosine. L-Tyrosine + 2-Oxoglutarate <=> 3-(4-Hydroxyphenyl)pyruvate + L-Glutamate (R00734, EC 2.6.1.1, 2.6.1.9). Catalysed by aspartate aminotransferase: NPIRD3C_0557, NPIRD3C_1675, NPIRD3C_1728; histidinol-phosphate aminotransferase: NPIRD3C_0089.
L-Arogenate => L-Phenylalanine. L-Arogenate <=> L-Phenylalanine + H2O + CO2 (R00691, EC 4.2.1.51). Catalysed by prephenate dehydratase: NPIRD3C_0488.
Indoleglycerol phosphate <=> Indole. Indoleglycerol phosphate <=> Indole + D-Glyceraldehyde 3-phosphate (R02340, EC 4.2.1.20). Catalysed by tryptophan synthase alpha chain: trpA; tryptophan synthase beta chain: trpB.
Indole => L-Tryptophan. L-Serine + Indole <=> L-Tryptophan + H2O (R00674, EC 4.2.1.20). Catalysed by tryptophan synthase alpha chain: trpA; tryptophan synthase beta chain: trpB.
6-Deoxy-5-ketofructose 1-phosphate + L-Aspartate 4-semialdehyde => 2-Amino-3,7-dideoxy-D-threo-hept-6-ulosonic acid. L-Aspartate 4-semialdehyde + 6-Deoxy-5-ketofructose 1-phosphate <=> 2-Amino-3,7-dideoxy-D-threo-hept-6-ulosonic acid + Hydroxypyruvaldehyde phosphate (R08568, EC 2.2.1.10). Catalysed by fructose-bisphosphate aldolase / 2-amino-3,7-dideoxy-D-threo-hept-6-ulosonate synthase: aroA (NPIRD3C_1721).
2-Amino-3,7-dideoxy-D-threo-hept-6-ulosonic acid => 3-Dehydroquinate. 2-Amino-3,7-dideoxy-D-threo-hept-6-ulosonic acid + H2O + NAD+ <=> 3-Dehydroquinate + Ammonia + NADH + H+ (R08569, EC 1.4.1.24). Catalysed by 3-dehydroquinate synthase II: aroB (NPIRD3C_1722).
